A KEGG organism pathway
Organism: Papio anubis (olive baboon) (Eukaryotes > Animals > Mammals > Primates)
Projected from a reference pathway through KEGG orthologs, so not all of it need apply to this organism.

Interactions and regulation (reference wiring, genes placed by orthology):
* Key: -> activation, -| inhibition, => induced expression, =| repressed expression, --- binding, -+- dissociation, ..> indirect effect, -/- lost interaction, ... state change.
* PRNP ... PRNP
* PRNP --- NCAM2/NCAM1; LAMC1
* PRNP -> STIP1; FYN
* PRNP -> SOD1 (indirect effect)
* STIP1 -> 3',5'-Cyclic AMP
* 3',5'-Cyclic AMP -> PRKACA/PRKACB/PRKACG
* PRNP --- HSPA5
* Calcium cation -> PPP3CA group (PPP3CA, PPP3CB, PPP3CC, PPP3R2, PPP3R1)
* PPP3CA group -> BAD (dephosphorylation)
* PRNP -| HSPA5
* PRNP -> RYR2/RYR3/101026547 [RYR1]; ITPR1/ITPR2/ITPR3 (indirect effect)
* HSPA5 -| EIF2AK3
* EIF2AK3 -> EIF2S1
* EIF2S1 -> ATF4
* ATF4 => DDIT3
* 101005329 [CASP12] -> CASP3
* PRNP -| CACNA1C group (CACNA1C, CACNA1D, CACNA1F, CACNA1S)
* PRNP -| the complex of PSMA6 group (PSMA6, PSMA2, PSMA4, PSMA7, PSMA8, PSMA5, PSMA1, PSMA3, PSMB6, PSMB7, PSMB3, PSMB2, PSMB5, PSMB1, PSMB4, 116275734 [PSMA3], 116272469 [PSMB4]) + PSMC2 group (PSMC2, PSMC1, PSMC4, PSMC6, PSMC3, PSMC5, PSMD2, PSMD1, PSMD3, PSMD9, PSMD12, PSMD11, PSMD6, PSMD7, PSMD13, PSMD4, PSMD14, PSMD8, ADRM1, SEM1, 100998789 [PSMC6])
* APAF1 -> CASP9
* CASP9 -> CASP3
* 100997503 [CYC] group (100997503 [CYC], 100997529 [CYC], 101008579 [CYC], 101014039 [CYC], 101014473 [CYC], 101019410 [CYC], 101020480 [CYC], 101021327 [CYC], 101021349 [CYC], 101025906 [CYC], 103878393 [CYC], 108582823 [CYC]) -> CASP9
* PRNP ... PRNP
* PRNP ... PRNP
* PRNP -> NOTCH1 (indirect effect)
* PRNP -> CAV1/CAV2/CAV3
* CAV1/CAV2/CAV3 -> FYN
* FYN -> PIK3CD group (PIK3CD, PIK3CA, PIK3CB, PIK3R1, PIK3R3, PIK3R2)
* PIK3CD group -> PRKCD
* PRKCD -> the complex of CYBB + 101005729 [CYBA] + NCF1 + NCF2 + RAC1/RAC2 + NCF4
* the complex of CYBB + 101005729 [CYBA] + NCF1 + NCF2 + RAC1/RAC2 + NCF4 -> MAPK3/MAPK1
* the complex of CYBB + 101005729 [CYBA] + NCF1 + NCF2 + RAC1/RAC2 + NCF4 -> Hydrogen peroxide/Superoxide
* MAPK3/MAPK1 -> ATF2 group (ATF2, ATF4, CREB3L2, CREB3L3, CREB3L1, CREB3L4, CREB3, CREB5)
* ATF2 group => EGR1
* EGR1 => CCL5
* PRNP -> GSK3B; CSNK2A1/CSNK2A2
* CSNK2A1/CSNK2A2 -| KIF5B group (KIF5B, KIF5A, KIF5C, KLC2, KLC4, KLC1, KLC3) (phosphorylation)
* GSK3B -| KIF5B group (phosphorylation)

Genes:
* 101025145: succinate dehydrogenase [ubiquinone] flavoprotein subunit, mitochondrial [K00234; EC 1.3.5.1]
* 116273554: succinate dehydrogenase [ubiquinone] flavoprotein subunit, mitochondrial isoform X1 [K00234; EC 1.3.5.1]
* SDHB (101000070): succinate dehydrogenase [ubiquinone] iron-sulfur subunit, mitochondrial [K00235; EC 1.3.5.1]
* 101001260: succinate dehydrogenase cytochrome b560 subunit, mitochondrial-like [K00236]
* 101006239: succinate dehydrogenase cytochrome b560 subunit, mitochondrial [K00236]
* 101002161: succinate dehydrogenase [ubiquinone] cytochrome b small subunit, mitochondrial [K00237]
* SDHD (101011036): succinate dehydrogenase [ubiquinone] cytochrome b small subunit, mitochondrial isoform X1 [K00237]
* 110741279: LOW QUALITY PROTEIN: succinate dehydrogenase [ubiquinone] cytochrome b small subunit, mitochondrial [K00237]
* 101026782: cytochrome b-c1 complex subunit Rieske, mitochondrial [K00411; EC 7.1.1.8]
* CYTB (14444641): cytochrome b [K00412]
* 101021397: cytochrome c1, heme protein, mitochondrial [K00413]
* 101009600: cytochrome b-c1 complex subunit 1, mitochondrial isoform X1 [K00414]
* 101026315: cytochrome b-c1 complex subunit 2, mitochondrial [K00415]
* 101006001: cytochrome b-c1 complex subunit 6, mitochondrial isoform X2 [K00416]
* 100997829: cytochrome b-c1 complex subunit 7 isoform X1 [K00417]
* 101017841: cytochrome b-c1 complex subunit 8 [K00418]
* 100997845: cytochrome b-c1 complex subunit 9 isoform X1 [K00419]
* 116273763: cytochrome b-c1 complex subunit 10 [K00420]
* PIK3CD (101002278): LOW QUALITY PROTEIN: phosphatidylinositol 4,5-bisphosphate 3-kinase catalytic subunit delta isoform [K00922; EC 2.7.1.153]
* PIK3CA (101004976): phosphatidylinositol 4,5-bisphosphate 3-kinase catalytic subunit alpha isoform isoform X1 [K00922; EC 2.7.1.153]
* PIK3CB (101008699): phosphatidylinositol 4,5-bisphosphate 3-kinase catalytic subunit beta isoform isoform X1 [K00922; EC 2.7.1.153]
* APAF1 (101023208): apoptotic protease-activating factor 1 isoform X1 [K02084]
* ATP8 (14444633): ATP synthase F0 subunit 8 [K02125]
* ATP6 (14444634): ATP synthase F0 subunit 6 [K02126]
* ATP5PB (101000308): ATP synthase F(0) complex subunit B1, mitochondrial isoform X2 [K02127]
* 101007596: ATP synthase F(0) complex subunit B1, mitochondrial [K02127]
* ATP5MC3 (101011935): ATP synthase F(0) complex subunit C3, mitochondrial [K02128]
* ATP5MC1 (101017933): ATP synthase F(0) complex subunit C1, mitochondrial isoform X1 [K02128]
* 101018964: ATP synthase F(0) complex subunit C2, mitochondrial [K02128]
* ATP5MC2 (101021172): ATP synthase F(0) complex subunit C2, mitochondrial isoform X1 [K02128]
* ATP5PF (101005105): ATP synthase-coupling factor 6, mitochondrial [K02131]
* ATP5F1A (100997548): ATP synthase subunit alpha, mitochondrial [K02132]
* ATP5F1B (101017406): ATP synthase subunit beta, mitochondrial [K02133; EC 7.1.2.2]
* ATP5F1E (101005176): ATP synthase subunit epsilon, mitochondrial [K02135]
* ATP5C1 (100137597): ATP synthase subunit gamma, mitochondrial [K02136]
* ATP5F1C (101010257): ATP synthase subunit gamma, mitochondrial isoform X1 [K02136]
* ATP5PO (100137250): ATP synthase subunit O, mitochondrial [K02137]
* 101016617: ATP synthase subunit O, mitochondrial [K02137]
* 101007673: ATP synthase subunit d, mitochondrial [K02138]
* ATP5PD (101024769): ATP synthase subunit d, mitochondrial [K02138]
* BAD (101012551): bcl2-associated agonist of cell death [K02158]
* CASP3 (101023728): caspase-3 isoform X2 [K02187; EC 3.4.22.56]
* COX1 (14444631): cytochrome c oxidase subunit I [K02256; EC 7.1.1.9]
* COX2 (14444632): cytochrome c oxidase subunit II [K02261]
* COX3 (14444635): cytochrome c oxidase subunit III [K02262]
* 101003461: cytochrome c oxidase subunit 4 isoform 1, mitochondrial [K02263]
* 101006909: cytochrome c oxidase subunit 4 isoform 1, mitochondrial-like [K02263]
* 101019045: cytochrome c oxidase subunit 4 isoform 1, mitochondrial isoform X1 [K02263]
* 101020469: cytochrome c oxidase subunit 4 isoform 2, mitochondrial isoform X1 [K02263]
* 101001315: LOW QUALITY PROTEIN: cytochrome c oxidase subunit 5A, mitochondrial-like [K02264]
* COX5A (101006649): cytochrome c oxidase subunit 5A, mitochondrial [K02264]
* 101007148: cytochrome c oxidase subunit 5B, mitochondrial [K02265]
* 103877721: cytochrome c oxidase subunit 5B, mitochondrial [K02265]
* 101000271: cytochrome c oxidase subunit 6A2, mitochondrial [K02266]
* 103876119: cytochrome c oxidase subunit 6A1, mitochondrial [K02266]
* 101010708: cytochrome c oxidase subunit 6B1 [K02267]
* 101018921: cytochrome c oxidase subunit 6B2 [K02267]
* 101013819: cytochrome c oxidase subunit 6C [K02268]
* 108586074: cytochrome c oxidase subunit 6C-like [K02268]
* COX7A2L (101002878): cytochrome c oxidase subunit 7A-related protein, mitochondrial [K02270]
* 101019499: cytochrome c oxidase subunit 7A2, mitochondrial isoform X1 [K02270]
* 101021606: cytochrome c oxidase subunit 7A1, mitochondrial isoform X2 [K02270]
* 116271663: cytochrome c oxidase subunit 7A1, mitochondrial isoform X1 [K02270]
* 116271667: cytochrome c oxidase subunit 7A1, mitochondrial isoform X1 [K02270]
* 101013709: cytochrome c oxidase subunit 7B, mitochondrial [K02271]
* 103884346: cytochrome c oxidase subunit 7B2, mitochondrial [K02271]
* 116269782: cytochrome c oxidase subunit 7B, mitochondrial [K02271]
* 101014053: cytochrome c oxidase subunit 7C, mitochondrial [K02272]
* 101019295: cytochrome c oxidase subunit 7C, mitochondrial [K02272]
* 108581070: cytochrome c oxidase subunit 7C, mitochondrial [K02272]
* 108585269: cytochrome c oxidase subunit 7C, mitochondrial-like [K02272]
* 108585455: cytochrome c oxidase subunit 7C, mitochondrial-like [K02272]
* 108586288: cytochrome c oxidase subunit 7C, mitochondrial-like [K02272]
* 108586679: cytochrome c oxidase subunit 7C, mitochondrial-like [K02272]
* 108587428: cytochrome c oxidase subunit 7C, mitochondrial-like [K02272]
* 116274896: cytochrome c oxidase subunit 7C, mitochondrial-like [K02272]
* 116274898: cytochrome c oxidase subunit 7C, mitochondrial-like [K02272]
* COX8A (100126727): cytochrome c oxidase subunit 8A, mitochondrial precursor [K02273]
* 101026809: cytochrome c oxidase subunit 8C, mitochondrial isoform X2 [K02273]
* NOTCH1 (101007043): neurogenic locus notch homolog protein 1 isoform X1 [K02599]
* PIK3R1 (100510873): phosphatidylinositol 3-kinase regulatory subunit alpha isoform X4 [K02649]
* PIK3R3 (101002971): phosphatidylinositol 3-kinase regulatory subunit gamma isoform X1 [K02649]
* PIK3R2 (101009981): phosphatidylinositol 3-kinase regulatory subunit beta [K02649]
* PSMA1 (101020989): proteasome subunit alpha type-1 isoform X1 [K02725; EC 3.4.25.1]
* PSMA2 (101021214): proteasome subunit alpha type-2 [K02726; EC 3.4.25.1]
* PSMA3 (101013344): proteasome subunit alpha type-3 isoform X1 [K02727; EC 3.4.25.1]
* 116275734: proteasome subunit alpha type-3-like [K02727; EC 3.4.25.1]
* PSMA4 (101000967): proteasome subunit alpha type-4 isoform X1 [K02728; EC 3.4.25.1]
* PSMA5 (101007366): proteasome subunit alpha type-5 isoform X1 [K02729; EC 3.4.25.1]
* PSMA6 (101022470): proteasome subunit alpha type-6 isoform X1 [K02730; EC 3.4.25.1]
* PSMA7 (100999118): proteasome subunit alpha type-7 [K02731; EC 3.4.25.1]
* PSMA8 (101014380): proteasome subunit alpha-type 8 isoform X2 [K02731; EC 3.4.25.1]
* PSMB1 (101007533): proteasome subunit beta type-1 isoform X2 [K02732; EC 3.4.25.1]
* PSMB2 (101002516): proteasome subunit beta type-2 [K02734; EC 3.4.25.1]
* PSMB3 (101024402): proteasome subunit beta type-3 isoform X1 [K02735; EC 3.4.25.1]
* PSMB4 (100137420): proteasome subunit beta type-4 [K02736; EC 3.4.25.1]
* 116272469: proteasome subunit beta type-4 [K02736; EC 3.4.25.1]
* PSMB5 (100997814): proteasome subunit beta type-5 isoform X1 [K02737; EC 3.4.25.1]
* PSMB6 (101018540): proteasome subunit beta type-6 isoform X1 [K02738; EC 3.4.25.1]
* PSMB7 (101009488): proteasome subunit beta type-7 [K02739; EC 3.4.25.1]
* PSMD2 (101005799): 26S proteasome non-ATPase regulatory subunit 2 [K03028]
* PSMD4 (100137416): 26S proteasome non-ATPase regulatory subunit 4 [K03029]
* PSMD14 (101021787): 26S proteasome non-ATPase regulatory subunit 14 isoform X1 [K03030]
* PSMD8 (101022085): 26S proteasome non-ATPase regulatory subunit 8 [K03031]
* PSMD1 (101016848): 26S proteasome non-ATPase regulatory subunit 1 [K03032]
* PSMD3 (101013675): 26S proteasome non-ATPase regulatory subunit 3 [K03033]
* PSMD12 (101018302): 26S proteasome non-ATPase regulatory subunit 12 isoform X1 [K03035]
* PSMD11 (101002325): 26S proteasome non-ATPase regulatory subunit 11 [K03036]
* PSMD6 (100997045): 26S proteasome non-ATPase regulatory subunit 6 isoform X1 [K03037]
* PSMD7 (101014998): 26S proteasome non-ATPase regulatory subunit 7 isoform X3 [K03038]
* PSMD13 (101026980): 26S proteasome non-ATPase regulatory subunit 13 isoform X1 [K03039]
* PSMC2 (101005223): 26S proteasome regulatory subunit 7 [K03061]
* PSMC1 (101006552): 26S proteasome regulatory subunit 4 isoform X1 [K03062]
* PSMC4 (101016782): 26S proteasome regulatory subunit 6B [K03063]
* 100998789: 26S proteasome regulatory subunit 10B [K03064]
* PSMC6 (101018096): 26S proteasome regulatory subunit 10B isoform X1 [K03064]
* PSMC3 (101022271): 26S proteasome regulatory subunit 6A isoform X2 [K03065]
* PSMC5 (101002087): 26S proteasome regulatory subunit 8 isoform X1 [K03066]
* GSK3B (100998800): glycogen synthase kinase-3 beta isoform X1 [K03083; EC 2.7.11.26]
* CSNK2A1 (101002737): casein kinase II subunit alpha isoform X2 [K03097; EC 2.7.11.1]
* CSNK2A2 (101013938): casein kinase II subunit alpha' isoform X1 [K03097; EC 2.7.11.1]
* EIF2S1 (101025391): eukaryotic translation initiation factor 2 subunit 1 [K03237]
* HSPA6 (101009582): LOW QUALITY PROTEIN: heat shock 70 kDa protein 6 [K03283]
* HSPA8 (101024987): heat shock cognate 71 kDa protein [K03283]
* ND1 (14444642): NADH dehydrogenase subunit 1 [K03878; EC 7.1.1.2]
* ND2 (14444630): NADH dehydrogenase subunit 2 [K03879; EC 7.1.1.2]
* ND3 (14444636): NADH dehydrogenase subunit 3 [K03880; EC 7.1.1.2]
* ND4 (14444638): NADH dehydrogenase subunit 4 [K03881; EC 7.1.1.2]
* ND4L (14444637): NADH dehydrogenase subunit 4L [K03882; EC 7.1.1.2]
* ND5 (14444639): NADH dehydrogenase subunit 5 [K03883; EC 7.1.1.2]
* 116273132: LOW QUALITY PROTEIN: uncharacterized protein LOC116273132 [K03884; EC 7.1.1.2]
* ND6 (14444640): NADH dehydrogenase subunit 6 [K03884; EC 7.1.1.2]
* NDUFS1 (101001230): NADH-ubiquinone oxidoreductase 75 kDa subunit, mitochondrial isoform X1 [K03934; EC 7.1.1.2]
* NDUFS2 (101002291): NADH dehydrogenase [ubiquinone] iron-sulfur protein 2, mitochondrial [K03935; EC 7.1.1.2]
* NDUFS3 (101020754): NADH dehydrogenase [ubiquinone] iron-sulfur protein 3, mitochondrial [K03936; EC 7.1.1.2]
* NDUFS4 (101017486): NADH dehydrogenase [ubiquinone] iron-sulfur protein 4, mitochondrial [K03937]
* NDUFS5 (116275293): NADH dehydrogenase [ubiquinone] iron-sulfur protein 5 [K03938]
* NDUFS6 (101026904): NADH dehydrogenase [ubiquinone] iron-sulfur protein 6, mitochondrial [K03939]
* NDUFS8 (101002763): LOW QUALITY PROTEIN: NADH dehydrogenase [ubiquinone] iron-sulfur protein 8, mitochondrial [K03941; EC 7.1.1.2]
* NDUFV1 (101006922): NADH dehydrogenase [ubiquinone] flavoprotein 1, mitochondrial [K03942; EC 7.1.1.2]
* NDUFV2 (100998941): NADH dehydrogenase [ubiquinone] flavoprotein 2, mitochondrial isoform X1 [K03943; EC 7.1.1.2]
* NDUFV3 (101009040): NADH dehydrogenase [ubiquinone] flavoprotein 3, mitochondrial isoform X1 [K03944]
* NDUFA1 (101007924): NADH dehydrogenase [ubiquinone] 1 alpha subcomplex subunit 1 [K03945]
* NDUFA2 (101013937): NADH dehydrogenase [ubiquinone] 1 alpha subcomplex subunit 2 [K03946]
* NDUFA3 (101025484): NADH dehydrogenase [ubiquinone] 1 alpha subcomplex subunit 3 [K03947]
* 103885307: NADH dehydrogenase [ubiquinone] 1 alpha subcomplex subunit 3 [K03947]
* COXFA4 (101014495): cytochrome c oxidase subunit NDUFA4 [K03948]
* COXFA4L2 (101026476): NADH dehydrogenase [ubiquinone] 1 alpha subcomplex subunit 4-like 2 [K03948]
* 108580495: cytochrome c oxidase subunit NDUFA4 [K03948]
* 108580506: cytochrome c oxidase subunit NDUFA4 [K03948]
* 108586421: cytochrome c oxidase subunit NDUFA4 [K03948]
* NDUFA5 (100999652): NADH dehydrogenase [ubiquinone] 1 alpha subcomplex subunit 5 [K03949]
* 101021591: NADH dehydrogenase [ubiquinone] 1 alpha subcomplex subunit 5-like [K03949]
* NDUFA6 (101013121): NADH dehydrogenase [ubiquinone] 1 alpha subcomplex subunit 6 [K03950]
* NDUFA7 (101008045): NADH dehydrogenase [ubiquinone] 1 alpha subcomplex subunit 7 isoform X1 [K03951]
* NDUFA8 (101025936): NADH dehydrogenase [ubiquinone] 1 alpha subcomplex subunit 8 [K03952]
* NDUFA9 (101008424): NADH dehydrogenase [ubiquinone] 1 alpha subcomplex subunit 9, mitochondrial isoform X1 [K03953]
* NDUFA10 (101006233): NADH dehydrogenase [ubiquinone] 1 alpha subcomplex subunit 10, mitochondrial isoform X3 [K03954]
* NDUFAB1 (101007204): acyl carrier protein, mitochondrial [K03955]
* 101024176: acyl carrier protein, mitochondrial-like [K03955]
* 103876537: acyl carrier protein, mitochondrial [K03955]
* 116272890: acyl carrier protein, mitochondrial [K03955]
* NDUFA11 (101026186): NADH dehydrogenase [ubiquinone] 1 alpha subcomplex subunit 11 [K03956]
* NDUFB1 (101019309): LOW QUALITY PROTEIN: NADH dehydrogenase [ubiquinone] 1 beta subcomplex subunit 1 [K03957]
* NDUFB2 (101021838): NADH dehydrogenase [ubiquinone] 1 beta subcomplex subunit 2, mitochondrial isoform X2 [K03958]
* 101004754: NADH dehydrogenase [ubiquinone] 1 beta subcomplex subunit 3 [K03959]
* NDUFB3 (101005887): NADH dehydrogenase [ubiquinone] 1 beta subcomplex subunit 3 [K03959]
* 108587044: NADH dehydrogenase [ubiquinone] 1 beta subcomplex subunit 3-like [K03959]
* NDUFB4 (101026496): NADH dehydrogenase [ubiquinone] 1 beta subcomplex subunit 4 [K03960]
* NDUFB5 (101002541): NADH dehydrogenase [ubiquinone] 1 beta subcomplex subunit 5, mitochondrial isoform X1 [K03961]
* NDUFB6 (100997770): NADH dehydrogenase [ubiquinone] 1 beta subcomplex subunit 6 [K03962]
* 101015506: NADH dehydrogenase [ubiquinone] 1 beta subcomplex subunit 6-like [K03962]
* NDUFB7 (101026190): NADH dehydrogenase [ubiquinone] 1 beta subcomplex subunit 7 [K03963]
* NDUFB8 (101003419): NADH dehydrogenase [ubiquinone] 1 beta subcomplex subunit 8, mitochondrial [K03964]
* NDUFB9 (101022237): NADH dehydrogenase [ubiquinone] 1 beta subcomplex subunit 9 [K03965]
* NDUFB10 (101022093): NADH dehydrogenase [ubiquinone] 1 beta subcomplex subunit 10 [K03966]
* NDUFC1 (100998717): NADH dehydrogenase [ubiquinone] 1 subunit C1, mitochondrial [K03967]
* NDUFC2 (101017439): NADH dehydrogenase [ubiquinone] 1 subunit C2 [K03968]
* C1QA (101008430): complement C1q subcomponent subunit A [K03986]
* C1QB (116274504): complement C1q subcomponent subunit B [K03987]
* C1QC (101007839): complement C1q subcomponent subunit C isoform X1 [K03988]
* C5 (101003340): complement C5 isoform X1 [K03994]
* C6 (101017836): complement component C6 [K03995]
* C7 (101016787): complement component C7 [K03996]
* C8A (101007361): complement component C8 alpha chain [K03997]
* C8B (101007717): complement component C8 beta chain isoform X1 [K03998]
* C8G (101016989): complement component C8 gamma chain [K03999]
* C9 (101010222): complement component C9 [K04000]
* PRKACA (101020553): cAMP-dependent protein kinase catalytic subunit alpha isoform X2 [K04345; EC 2.7.11.11]
* PRKACB (101026251): cAMP-dependent protein kinase catalytic subunit beta isoform X15 [K04345; EC 2.7.11.11]
* PRKACG (101026282): cAMP-dependent protein kinase catalytic subunit gamma [K04345; EC 2.7.11.11]
* PPP3CA (101024785): serine/threonine-protein phosphatase 2B catalytic subunit alpha isoform isoform X1 [K04348; EC 3.1.3.16]
* PPP3CB (101025310): serine/threonine-protein phosphatase 2B catalytic subunit beta isoform isoform X4 [K04348; EC 3.1.3.16]
* PPP3CC (101026693): serine/threonine-protein phosphatase 2B catalytic subunit gamma isoform isoform X4 [K04348; EC 3.1.3.16]
* MAPK3 (101006756): mitogen-activated protein kinase 3 isoform X1 [K04371; EC 2.7.11.24]
* MAPK1 (101012041): mitogen-activated protein kinase 1 [K04371; EC 2.7.11.24]
* ATF4 (101013627): cyclic AMP-dependent transcription factor ATF-4 [K04374]
* IL1A (101023088): interleukin-1 alpha isoform X1 [K04383]
* RAC1 (101003935): ras-related C3 botulinum toxin substrate 1 isoform X1 [K04392]
* CASP9 (101009907): caspase-9 isoform X1 [K04399; EC 3.4.22.62]
* MAPK10 (101005010): mitogen-activated protein kinase 10 isoform X3 [K04440; EC 2.7.11.24]
* MAPK8 (101019884): mitogen-activated protein kinase 8 isoform X1 [K04440; EC 2.7.11.24]
* MAPK9 (101022320): mitogen-activated protein kinase 9 isoform X1 [K04440; EC 2.7.11.24]
* MAPK12 (101001103): mitogen-activated protein kinase 12 isoform X2 [K04441; EC 2.7.11.24]
* MAPK11 (101002393): mitogen-activated protein kinase 11 [K04441; EC 2.7.11.24]
* MAPK14 (101024189): mitogen-activated protein kinase 14 isoform X1 [K04441; EC 2.7.11.24]
* MAPK13 (101024771): mitogen-activated protein kinase 13 [K04441; EC 2.7.11.24]
* ATF2 (101011350): cyclic AMP-dependent transcription factor ATF-2 isoform X1 [K04450]
* DDIT3 (101001462): DNA damage-inducible transcript 3 protein isoform X2 [K04452]
* IL1B (101023446): interleukin-1 beta [K04519]
* SOD1 (101009607): superoxide dismutase [Cu-Zn] [K04565; EC 1.15.1.1]
* 101005329: LOW QUALITY PROTEIN: caspase-12 [K04741; EC 3.4.22.-]
* CACNA1C (101026237): voltage-dependent L-type calcium channel subunit alpha-1C isoform X7 [K04850]
* CACNA1D (101002070): voltage-dependent L-type calcium channel subunit alpha-1D isoform X6 [K04851]
* CACNA1F (101019865): voltage-dependent L-type calcium channel subunit alpha-1F [K04853]
* CACNA1S (101025213): voltage-dependent L-type calcium channel subunit alpha-1S isoform X1 [K04857]
* ITPR1 (101017317): inositol 1,4,5-trisphosphate receptor type 1 isoform X1 [K04958]
* ITPR2 (101023200): inositol 1,4,5-trisphosphate receptor type 2 isoform X1 [K04959]
* ITPR3 (101001272): inositol 1,4,5-trisphosphate receptor type 3 isoform X1 [K04960]
* 101026547: ryanodine receptor 1 [K04961]
* RYR2 (101014706): ryanodine receptor 2 isoform X1 [K04962]
* RYR3 (101014060): ryanodine receptor 3 isoform X1 [K04963]
* GRIN1 (101001959): glutamate receptor ionotropic, NMDA 1 isoform X3 [K05208]
* GRIN2A (101002110): glutamate receptor ionotropic, NMDA 2A isoform X1 [K05209]
* GRIN2B (101009230): glutamate receptor ionotropic, NMDA 2B [K05210]
* GRIN2C (101018050): glutamate receptor ionotropic, NMDA 2C isoform X3 [K05211]
* GRIN2D (101014632): glutamate receptor ionotropic, NMDA 2D [K05212]
* GRIN3A (101004630): glutamate receptor ionotropic, NMDA 3A [K05213]
* IL6 (100381195): interleukin-6 precursor [K05405]
* PRNP (101012637): major prion protein [K05634]
* LAMC1 (101008905): laminin subunit gamma-1 isoform X1 [K05635]
* FYN (101003717): tyrosine-protein kinase Fyn isoform X1 [K05703; EC 2.7.10.2]
* VDAC1 (101020566): voltage-dependent anion-selective channel protein 1 [K05862]
* SLC25A4 (100998956): ADP/ATP translocase 1 [K05863]
* SLC25A5 (101000631): ADP/ATP translocase 2 [K05863]
* SLC25A31 (101009750): ADP/ATP translocase 4 isoform X1 [K05863]
* SLC25A6 (101025041): ADP/ATP translocase 3 [K05863]
* PRKCD (101003920): protein kinase C delta type isoform X1 [K06068; EC 2.7.11.13]
* PPP3R2 (101004981): calcineurin subunit B type 2 [K06268]
* PPP3R1 (103877032): calcineurin subunit B type 1 [K06268]
* CAV1 (100126666): caveolin-1 [K06278]
* NCAM2 (101011967): neural cell adhesion molecule 2 isoform X3 [K06491]
* NCAM1 (101017562): neural cell adhesion molecule 1 isoform X14 [K06491]
* ADRM1 (101024714): proteasomal ubiquitin receptor ADRM1 isoform X2 [K06691]
* PSMD9 (101025669): 26S proteasome non-ATPase regulatory subunit 9 [K06693]
* TUBAL3 (101001204): tubulin alpha chain-like 3 [K07374]
* 101006121: tubulin alpha-4A chain isoform X2 [K07374]
* TUBA8 (101010758): tubulin alpha-8 chain isoform X1 [K07374]
* 101017171: LOW QUALITY PROTEIN: tubulin alpha chain [K07374]
* 101018365: tubulin alpha-1C chain isoform X1 [K07374]
* TUBB2A (100137440): tubulin beta-2A chain [K07375]
* TUBB (100998701): tubulin beta chain [K07375]
* 100999710: tubulin beta-8 chain-like [K07375]
* TUBB4A (101003610): tubulin beta-4A chain [K07375]
* TUBB4B (101005103): tubulin beta-4B chain [K07375]
* TUBB1 (101005758): tubulin beta-1 chain isoform X1 [K07375]
* TUBB6 (101014512): tubulin beta-6 chain isoform X1 [K07375]
* 101016030: LOW QUALITY PROTEIN: tubulin beta-2A chain [K07375]
* 101016760: tubulin beta-2B chain isoform X1 [K07375]
* 101018350: tubulin beta-8 chain [K07375]
* TUBB3 (110742076): tubulin beta-3 chain [K07375]
* 116273103: tubulin beta-8 chain-like [K07375]
* RAC2 (101016465): ras-related C3 botulinum toxin substrate 2 isoform X1 [K07860]
* 101005729: cytochrome b-245, alpha polypeptide [K08009]
* NCF2 (101007374): neutrophil cytosol factor 2 isoform X1 [K08010]
* NCF1 (101020657): neutrophil cytosol factor 1 [K08011]
* NCF4 (101006767): neutrophil cytosol factor 4 isoform X2 [K08012]
* 100997503: cytochrome c [K08738]
* 100997529: cytochrome c [K08738]
* 101008579: cytochrome c [K08738]
* 101014039: cytochrome c [K08738]
* 101014473: cytochrome c [K08738]
* 101019410: cytochrome c [K08738]
* 101020480: cytochrome c [K08738]
* 101021327: cytochrome c [K08738]
* 101021349: cytochrome c [K08738]
* 101025906: cytochrome c [K08738]
* 103878393: cytochrome c [K08738]
* 108582823: cytochrome c [K08738]
* EIF2AK3 (101007255): eukaryotic translation initiation factor 2-alpha kinase 3 isoform X1 [K08860; EC 2.7.11.1]
* CREB5 (101007514): cyclic AMP-responsive element-binding protein 5 isoform X4 [K09047]
* CREB3L2 (101004296): cyclic AMP-responsive element-binding protein 3-like protein 2 isoform X1 [K09048]
* CREB3L3 (101004434): cyclic AMP-responsive element-binding protein 3-like protein 3 isoform X1 [K09048]
* CREB3L1 (101008452): cyclic AMP-responsive element-binding protein 3-like protein 1 [K09048]
* CREB3L4 (101017891): cyclic AMP-responsive element-binding protein 3-like protein 4 isoform X1 [K09048]
* CREB3 (101020406): cyclic AMP-responsive element-binding protein 3 [K09048]
* EGR1 (101019411): early growth response protein 1 [K09203]
* HSPA5 (101021099): endoplasmic reticulum chaperone BiP [K09490; EC 5.6.1.10]
* STIP1 (101015646): stress-induced-phosphoprotein 1 [K09553]
* PPIF (100997257): peptidyl-prolyl cis-trans isomerase F, mitochondrial [K09565; EC 5.2.1.8]
* KIF5B (101002261): kinesin-1 heavy chain isoform X1 [K10396; EC 5.6.1.3]
* KIF5A (101002273): kinesin heavy chain [K10396; EC 5.6.1.3]
* KIF5C (101014566): kinesin heavy chain [K10396; EC 5.6.1.3]
* KLC2 (101000901): kinesin light chain 2 [K10407]
* KLC4 (101010092): kinesin light chain 4 isoform X1 [K10407]
* KLC1 (101022226): kinesin light chain 1 isoform X1 [K10407]
* KLC3 (101026784): kinesin light chain 3 isoform X3 [K10407]
* SEM1 (101027004): 26S proteasome complex subunit SEM1 [K10881]
* NDUFB11 (101014764): NADH dehydrogenase [ubiquinone] 1 beta subcomplex subunit 11, mitochondrial [K11351]
* NDUFA12 (101002746): NADH dehydrogenase [ubiquinone] 1 alpha subcomplex subunit 12 [K11352]
* NDUFA13 (101001064): NADH dehydrogenase [ubiquinone] 1 alpha subcomplex subunit 13 isoform X1 [K11353]
* CCL5 (101025455): C-C motif chemokine 5 isoform X1 [K12499]
* CAV2 (100126667): caveolin-2 [K12958]
* CAV3 (101009939): caveolin-3 [K12959]
* VDAC2 (101009552): voltage-dependent anion-selective channel protein 2 isoform X1 [K15040]
* VDAC3 (101019427): voltage-dependent anion-selective channel protein 3 isoform X2 [K15041]
* MCU (101002958): calcium uniporter protein, mitochondrial isoform X2 [K20858]
* CYBB (101006760): NADPH oxidase 2 [K21421; EC 1.-.-.-]

The pathway described above: Prion disease - Papio anubis (olive baboon)
KEGG pathway panu05020
Class: Human Diseases > Neurodegenerative disease
